A KEGG organism pathway
Organism: Streptomyces fagopyri (Prokaryotes > Bacteria > Actinomycetota > Streptomyces)
Derived from the reference map by orthology, which does not show that the pathway is active here.
Only part of this genome's gene assignments is listed here.

Reaction sequence 1
(1) L-Methionine => S-Adenosyl-L-methionine. Orthophosphate + Diphosphate + S-Adenosyl-L-methionine <=> ATP + L-Methionine + H2O (R00177, EC 2.5.1.6). Catalysed by S-adenosylmethionine synthetase: GFH48_33170.
(2) S-Adenosyl-L-methionine => S-Adenosyl-L-homocysteine. S-Adenosyl-L-methionine + DNA cytosine <=> S-Adenosyl-L-homocysteine + 5-Methylcytosine in DNA (R04858, EC 2.1.1.37). Catalysed by DNA (cytosine-5)-methyltransferase 1: GFH48_14230, dcm (GFH48_14420), dcm (GFH48_25240), GFH48_27885.
(3) S-Adenosyl-L-homocysteine => L-Homocysteine. S-Adenosyl-L-homocysteine + H2O <=> Adenosine + L-Homocysteine (R00192, EC 3.13.2.1). Catalysed by adenosylhomocysteinase: GFH48_24465.
(4) L-Serine + L-Homocysteine => L-Cystathionine. L-Serine + L-Homocysteine <=> L-Cystathionine + H2O (R01290, EC 4.2.1.22). Catalysed by cystathionine beta-synthase: GFH48_24105.

Reaction sequence 2 (genes listed for only part of it)
(1) Tetrahydrofolate <=> 5,10-Methylenetetrahydrofolate. 5,10-Methylenetetrahydrofolate + Glycine + H2O <=> Tetrahydrofolate + L-Serine (R00945, EC 2.1.2.1). Catalysed by glycine hydroxymethyltransferase: GFH48_13615, GFH48_14125, GFH48_16785.
(2) 5,10-Methylenetetrahydrofolate <=> 5,10-Methenyltetrahydrofolate. 5,10-Methylenetetrahydrofolate + NADP+ <=> 5,10-Methenyltetrahydrofolate + NADPH (R01220, EC 1.5.1.5). Catalysed by methylenetetrahydrofolate dehydrogenase (NADP+) / methenyltetrahydrofolate cyclohydrolase: GFH48_16885.
(3) 5,10-Methenyltetrahydrofolate <=> 10-Formyltetrahydrofolate. 5,10-Methenyltetrahydrofolate + H2O <=> 10-Formyltetrahydrofolate + H+ (R01655, EC 3.5.4.9). Catalysed by methylenetetrahydrofolate dehydrogenase (NADP+) / methenyltetrahydrofolate cyclohydrolase: GFH48_16885.
(4) 10-Formyltetrahydrofolate <=> Tetrahydrofolate. Reaction R00943.

Further reactions
- L-Cystathionine => L-Cysteine. L-Cystathionine + H2O <=> L-Cysteine + Ammonia + 2-Oxobutanoate (R01001, EC 4.4.1.1). Catalysed by cystathionine gamma-lyase: GFH48_20890.
- 5-Methyltetrahydrofolate <=> Tetrahydrofolate. 5-Methyltetrahydrofolate + L-Homocysteine <=> Tetrahydrofolate + L-Methionine (R00946, EC 2.1.1.13). Catalysed by 5-methyltetrahydrofolate--homocysteine methyltransferase: metH (GFH48_32080).
- Tetrahydrofolate <=> 5,10-Methylenetetrahydrofolate. [Protein]-S8-aminomethyldihydrolipoyllysine + Tetrahydrofolate <=> Dihydrolipoylprotein + 5,10-Methylenetetrahydrofolate + Ammonia (R04125, EC 2.1.2.10). Catalysed by glycine cleavage system T protein (aminomethyltransferase): gcvT (GFH48_13605).
- 5,10-Methylenetetrahydrofolate => 5-Methyltetrahydrofolate. 5-Methyltetrahydrofolate + NAD+ <=> 5,10-Methylenetetrahydrofolate + NADH + H+ (R07168, EC 1.5.1.54). Catalysed by methylenetetrahydrofolate reductase (NADH): metF (GFH48_29420).
- 5,10-Methenyltetrahydrofolate => Folinic acid. Folinic acid <=> 5,10-Methenyltetrahydrofolate + H2O (R02300, EC 2.1.2.10). Catalysed by glycine cleavage system T protein (aminomethyltransferase): gcvT.
- 10-Formyltetrahydrofolate => Tetrahydrofolate. 10-Formyltetrahydrofolate + H2O <=> Formate + Tetrahydrofolate (R00944, EC 3.5.1.10). Catalysed by formyltetrahydrofolate deformylase: purU (GFH48_22945).
- 10-Formyltetrahydrofolate <=> Tetrahydrofolate. 10-Formyltetrahydrofolate + 1-(5'-Phosphoribosyl)-5-amino-4-imidazolecarboxamide <=> Tetrahydrofolate + 1-(5'-Phosphoribosyl)-5-formamido-4-imidazolecarboxamide (R04560, EC 2.1.2.3). Catalysed by phosphoribosylaminoimidazolecarboxamide formyltransferase / IMP cyclohydrolase: purH (GFH48_16895).
- L-Homocysteine => L-Methionine. S-Methyl-L-methionine + L-Homocysteine <=> 2 L-Methionine (R11063, EC 2.1.1.10). Catalysed by homocysteine S-methyltransferase: mmuM (GFH48_10680).

Other genes on the map
- gcvP (GFH48_33740): aminomethyl-transferring glycine dehydrogenase [K00281; EC 1.4.4.2]
- lpdA (GFH48_05975): dihydrolipoyl dehydrogenase [K00382; EC 1.8.1.4]
- lpdA (GFH48_29050): dihydrolipoyl dehydrogenase [K00382; EC 1.8.1.4]
- gcvH (GFH48_03695): glycine cleavage system protein GcvH [K02437]
- gcvH (GFH48_13610): glycine cleavage system protein GcvH [K02437]

This pathway is One carbon pool by folate - Streptomyces fagopyri.
KEGG pathway sfy00670
Class: Metabolism > Metabolism of cofactors and vitamins

Modules complete in this genome
- Methionine degradation (M00035)
- Cysteine biosynthesis, homocysteine + serine => cysteine (M00338)
- Glycine cleavage system (M00621)
